One subsystem of EMBL GEMs Marinobacter persicus IBRC M 10445, a genome-scale metabolic model of Marinobacter persicus IBRC M 10445: 39 reactions and 29 genes.
The model file names no subsystems; reactions are grouped by the subsystem or pathway that their identifiers have in BiGG, VMH, KEGG or MetaCyc, so a group may be only a fragment of its pathway.

- Calcium [cytosol] + Sodium [periplasm] ⇌ Sodium [cytosol] + Calcium [periplasm]. Calcium / sodium antiporter (1:1), encoded by WP_091701848.1.
- H+ [cytosol] + 2 Chloride [periplasm] → 2 Chloride [cytosol] + H+ [periplasm]. Chloride transport out via proton antiport (2:1) (periplasm), encoded by WP_091706494.1.
- 4 Cu+ + 4 H+ + O2 → 4 Cu2+ + 2 H2O in the periplasm. Cuprous Oxidase (Cu+1) (EC 1.16.3), encoded by WP_091702071.1.
- Cu2+ [periplasm] → Cu2+ [cytosol]. Copper transport in via permease (no H+), encoded by WP_091706213.1.
- Hydrogen cyanide + Thiosulfate → H+ + Sulfite + Thiocyanate in the periplasm. Cyanide sulfurtransferase (periplasmic) (EC 2.8.1.1), encoded by WP_091702755.1 or WP_091705682.1.
- Reduced FMN + Isethionic acid + O2 → FMN + Glycolaldehyde + H+ + H2O + Sulfite in the cytosol. FMNH2-dependent monooxygenase (EC 1.14.14.5), no gene assigned.
- ATP [cytosol] + H2O [cytosol] + Fe2+ [periplasm] → ADP [cytosol] + Fe2+ [cytosol] + H+ [cytosol] + Phosphate [cytosol]. Iron (II) transport via ABC system (periplasm), encoded by WP_091701347.1.
- Fe2+ [periplasm] → Fe2+ [cytosol]. Iron (+2) transport in via permease (no H+), encoded by WP_091706213.1.
- ATP [cytosol] + H2O [cytosol] + Fe-enterobactin [periplasm] → ADP [cytosol] + Fe-enterobactin [cytosol] + H+ [cytosol] + Phosphate [cytosol]. Fe-enterobactin transport via ABC system (periplasm) (EC 3.6.3.34), no gene assigned.
- 2 Fe-enterobactin + Reduced riboflavin → 2 Enterochelin + 2 Fe2+ + 2 H+ + Riboflavin in the cytosol. Fe-enterobactin reduction (Fe(III)-unloading), no gene assigned.
- Enterochelin [periplasm] + H+ [periplasm] → H+ [cytosol] + Enterochelin [extracellular space]. Enterochelin transport (secretion periplasm), encoded by WP_091706032.1.
- 4 Fe2+ + 4 H+ + O2 → 4 Fe3+ + 2 H2O in the periplasm. Ferroxidase (EC 1.16.3.1), encoded by WP_091702071.1.
- Magnesium [periplasm] → Magnesium [cytosol]. Magnesium (+2) transport in via diffusion, encoded by WP_091701051.1.
- ATP [cytosol] + H2O [cytosol] + Magnesium [periplasm] → ADP [cytosol] + H+ [cytosol] + Magnesium [cytosol] + Phosphate [cytosol]. Magnesium (Mg+2) ABC transporter (ubtake, periplasm) (EC 3.6.3.2), encoded by WP_091700554.1.
- ATP [cytosol] + H2O [cytosol] + Molybdate [periplasm] → ADP [cytosol] + H+ [cytosol] + Molybdate [cytosol] + Phosphate [cytosol]. Molybdate transport via ABC system (periplasm) (EC 3.6.3.29), encoded by (WP_091705525.1 and WP_091705527.1 and WP_091705528.1) or (WP_091705524.1 and WP_091705525.1 and WP_091705527.1 and WP_091705528.1).
- 2 Sodium [cytosol] + 3 H+ [periplasm] → 3 H+ [cytosol] + 2 Sodium [periplasm]. Sodium proton antiporter (H:NA is 1.5) (periplasm), encoded by WP_091706205.1.
- Sodium [cytosol] + H+ [periplasm] → H+ [cytosol] + Sodium [periplasm]. Sodium transport out via proton antiport (cytoplasm to periplasm), encoded by WP_091701702.1 or WP_091703025.1.
- Ammonium [periplasm] ⇌ Ammonium [cytosol]. Ammonia reversible transport (periplasm), spontaneous (no gene).
- O2 [periplasm] ⇌ O2 [cytosol]. O2 transport via diffusion (periplasm), spontaneous (no gene).
- ATP [cytosol] + H2O [cytosol] + Salmochelin-S4-Fe-III [periplasm] → ADP [cytosol] + H+ [cytosol] + Phosphate [cytosol] + Salmochelin-S4-Fe-III [cytosol]. Salmochelin S4 Fe III transport via ABC system periplasm, no gene assigned.
- Reduced riboflavin + 2 Salmochelin-S4-Fe-III → 2 Fe2+ + 2 H+ + Riboflavin + 2 Salmochelin-S4 in the cytosol. Salmochelin S4 Fe III reduction Fe III unloading, no gene assigned.
- H+ [periplasm] + Salmochelin-S4 [periplasm] → H+ [cytosol] + Salmochelin-S4 [extracellular space]. Salmochelin S4 transport secretion periplasm, no gene assigned.
- H+ [periplasm] + Sulfate [periplasm] → H+ [cytosol] + Sulfate [cytosol]. Sulfate transport in via proton symport (periplasm to cytoplasm), encoded by WP_091701383.1.
- ATP [cytosol] + H2O [cytosol] + Sulfate [periplasm] → ADP [cytosol] + H+ [cytosol] + Phosphate [cytosol] + Sulfate [cytosol]. Sulfate transport via ABC system (periplasm) (EC 3.6.3.25), encoded by (WP_091705525.1 and WP_091705527.1 and WP_091705528.1) or (WP_091705524.1 and WP_091705525.1 and WP_091705527.1 and WP_091705528.1).
- ATP [cytosol] + H2O [cytosol] + Thiosulfate [periplasm] → ADP [cytosol] + H+ [cytosol] + Phosphate [cytosol] + Thiosulfate [cytosol]. Thiosulfate transport via ABC system (periplasm) (EC 3.6.3.25), encoded by (WP_091705525.1 and WP_091705527.1 and WP_091705528.1) or (WP_091705524.1 and WP_091705525.1 and WP_091705527.1 and WP_091705528.1).
- Cadmium [cytosol] + H+ [periplasm] → H+ [cytosol] + Cadmium [periplasm]. Cadmium (Cd+2) transport out via proton antiport (periplasm), encoded by WP_091705514.1 or WP_091705819.1.
- Cadmium [periplasm] → Cadmium [cytosol]. Cadmium (+2) transport in via permease (no H+), encoded by WP_091706213.1.
- Co2+ [cytosol] + H+ [periplasm] → H+ [cytosol] + Co2+ [periplasm]. Cobalt (Co+2) transport out via proton antiport (periplasm), encoded by WP_091705514.1 or WP_091705819.1.
- Co2+ [periplasm] → Co2+ [cytosol]. Cobalt transport in via permease (no H+), encoded by WP_091701051.1 or WP_091706213.1.
- ATP [cytosol] + H2O [cytosol] + Potassium [periplasm] → ADP [cytosol] + H+ [cytosol] + Potassium [cytosol] + Phosphate [cytosol]. Potassium ABC transporter (periplasm) (EC 3.6.3.12), encoded by WP_091701063.1 and WP_091701065.1 and WP_091701068.1.
- Potassium [cytosol] + H+ [periplasm] → H+ [cytosol] + Potassium [periplasm]. Potassium transport out via proton antiport (periplasm), encoded by WP_091701409.1 or WP_091701702.1.
- H+ [periplasm] + Potassium [periplasm] → H+ [cytosol] + Potassium [cytosol]. Potassium transport in via proton symport (periplasm), encoded by WP_091704669.1 or (WP_091701804.1 and WP_091704669.1).
- Mn2+ [cytosol] + H+ [periplasm] → H+ [cytosol] + Mn2+ [periplasm]. Manganese (Mn+2) transport out via proton antiport (periplasm), encoded by WP_091705514.1 or WP_091705819.1.
- Mn2+ [periplasm] → Mn2+ [cytosol]. Manganese transport in via permease (no H+), encoded by WP_091706213.1.
- Nickel [cytosol] + H+ [periplasm] → H+ [cytosol] + Nickel [periplasm]. Nickle (Ni+2) transport out via proton antiport (periplasm), encoded by WP_091705514.1 or WP_091705819.1.
- Nickel [periplasm] → Nickel [cytosol]. Nickel (+2) transport in via permease (no H+), encoded by WP_091701051.1.
- Zinc [cytosol] + H+ [periplasm] → H+ [cytosol] + Zinc [periplasm]. Zinc (Zn+2) transport out via proton antiport (periplasm), encoded by WP_091705514.1 or WP_091705819.1.
- Zinc [periplasm] → Zinc [cytosol]. Zinc transport in via permease (no H+), encoded by WP_091706213.1.
- ATP [cytosol] + H2O [cytosol] + Zinc [periplasm] → ADP [cytosol] + H+ [cytosol] + Phosphate [cytosol] + Zinc [cytosol]. Zinc (Zn+2) transport via ABC system (periplasm) (EC 3.6.3.5), encoded by WP_091702400.1 and WP_091706322.1 and WP_091706324.1.

Genes: WP_091701848.1, WP_091705514.1, WP_091705819.1, WP_091706213.1, WP_091706494.1, WP_091701051.1, WP_091702071.1, WP_091702755.1, WP_091705682.1, WP_091701347.1, WP_091706032.1, WP_091701063.1, WP_091701065.1, WP_091701068.1, WP_091704669.1, WP_091701804.1, WP_091701409.1, WP_091701702.1, WP_091700554.1, WP_091705525.1, WP_091705527.1, WP_091705528.1, WP_091705524.1, WP_091706205.1, WP_091703025.1, WP_091701383.1, WP_091702400.1, WP_091706322.1, WP_091706324.1

Subsystem: Inorganic Ion Transport and Metabolism